Organism: Pontibrevibacter nitratireducens ALG8, genome GCF_011290545.1 (Alphaproteobacteria); 6 of 8 orthologous groups of one pathway present.

- UbiE, Ubiquinone/menaquinone biosynthesis C-methylase UbiE/MenG (COG2226): G8E03_RS01630 (WP_166187876.1, 256 aa), G8E03_RS03760 (WP_166188820.1, 255 aa), G8E03_RS08695 (WP_166190723.1, 242 aa), G8E03_RS09650 (WP_166191077.1, 275 aa), G8E03_RS15370 (WP_166194603.1, 338 aa), G8E03_RS16660 (WP_166195269.1, 204 aa)
- CypX, Cytochrome P450 (COG2124; EC 1.14.14.46): G8E03_RS06765 (WP_166190038.1, 422 aa), G8E03_RS10995 (WP_166194132.1, 388 aa), G8E03_RS16650 (WP_166195266.1, 415 aa)
- BioF, 7-keto-8-aminopelargonate synthetase (COG0156; EC 2.3.1.47): G8E03_RS14765 (WP_166193606.1, 405 aa)
- BioA, Adenosylmethionine-8-amino-7-oxononanoate aminotransferase (COG0161; EC 2.6.1.62): G8E03_RS00115 (WP_166187246.1, 442 aa), G8E03_RS04015 (WP_166188931.1, 463 aa), G8E03_RS07580 (WP_166190335.1, 456 aa)
- BioB, Biotin synthase (COG0502; EC 2.8.1.6): G8E03_RS10140 (WP_166191254.1, 328 aa)
- BirA2, Biotin-protein ligase (COG0340; EC 6.3.4.15): G8E03_RS08335 (WP_166194009.1, 245 aa)
Not found in this genome: BioW (COG1424), BioD (COG0132)

Pathway or system: Biotin biosynthesis.
